# Retrograde endocannabinoid signaling - Echinops telfairi (small Madagascar hedgehog)
KEGG pathway etf04723
Organism: Echinops telfairi (small Madagascar hedgehog) (Eukaryotes > Animals > Mammals > other Eutheria)
Projected from a reference pathway through KEGG orthologs, so not all of it need apply to this organism.
Class: Organismal Systems > Nervous system

Interactions and regulation (reference wiring, genes placed by orthology):
  L-Glutamate activates GRIA1 group (GRIA1, GRIA2, GRIA3, GRIA4) and GRM1/GRM5.
  GRM1/GRM5 activates 101637893 [GNAQ].
  101637893 [GNAQ] activates PLCB1 group (PLCB1, PLCB3, PLCB4, 101650582 [PLCB]).
  PLCB1 group activates Diacylglycerol.
  Diacylglycerol activates PRKCA/PRKCB/PRKCG.
  D-myo-Inositol 1,4,5-trisphosphate activates ITPR1/ITPR2/ITPR3.
  Calcium cation activates PRKCA/PRKCB/PRKCG.
  2-Arachidonoylglycerol activates CNR1.
  CNR1 activates GNAI2 group (GNAI2, GNAI3, GNAI1, GNAO1, GNB1, GNB2, GNB3, GNB4, GNB5, GNG2, GNG3, GNG4, GNG7, GNG8, GNG10, GNG11, GNG14, GNG12, GNG13, GNGT1, GNGT2, 101659312 [GNG5], 101661086 [GNG5], 115868780 [GNG5], 115869401 [GNG5], 115869664 [GNG5], 115869972 [GNG5], 115871023 [GNG5], 115872076 [GNG5], 115873712 [GNG5], 115868657 [GNG8], 115872073 [GNG12]).
  GNAI2 group activates KCNJ3/KCNJ6/KCNJ5 and MAPK3 group (MAPK3, MAPK1, MAPK8, MAPK9, MAPK10, MAPK11, MAPK12, MAPK14, MAPK13).
  GNAI2 group inhibits CACNA1A/CACNA1B and ADCY1 group (ADCY1, ADCY2, ADCY3, ADCY4, ADCY5, ADCY6, ADCY7, ADCY8, ADCY9).
  Anandamide activates CNR1.
  ADCY1 group activates 3',5'-Cyclic AMP.
  3',5'-Cyclic AMP activates PRKACA/PRKACB.
  2-Arachidonoylglycerol is linked to CNR1 (relation type not given).
  CNR1 is linked to GNAI2 group (relation type not given).
  GNAI2 group is linked to ADCY1 group (relation type not given).
  ADCY1 group is linked to 3',5'-Cyclic AMP (relation type not given).
  3',5'-Cyclic AMP is linked to PRKACA/PRKACB (relation type not given).
  PRKACA/PRKACB inhibits ND1 group (ND1, ND2, ND3, ND4, ND4L, ND5, ND6, NDUFV1, NDUFV2, NDUFV3, NDUFA1, NDUFA2, NDUFA3, COXFA4, COXFA4L2, NDUFA5, NDUFA6, NDUFA7, NDUFA8, NDUFAB1, NDUFA11, NDUFA12, NDUFA13, NDUFB1, NDUFB2, NDUFB3, NDUFB4, NDUFB5, NDUFB6, NDUFB7, NDUFB8, NDUFB9, NDUFB10, NDUFB11, NDUFS1, NDUFS2, NDUFS3, NDUFS4, NDUFS5, NDUFS6, NDUFS7, NDUFS8, NDUFC1, 105979080 [NDUFA2], 115871468 [NDUFA4], 115871615 [NDUFA4], 115871629 [NDUFA4], 115873240 [NDUFA4], 101639113 [NDUFA5], 101660982 [NDUFA5], 101657923 [NDUFA9], 101642903 [NDUFAB1], 101654342 [NDUFAB1], 101658197 [NDUFAB1], 101660948 [NDUFA12], 115869492 [NDUFA12], 115869395 [NDUFB1], 115873199 [NDUFB1], 115872092 [NDUFB3], 101647046 [NDUFB7], 101657196 [NDUFC1], 101647009 [NDUFC2]).
  Anandamide is linked to CNR1 (relation type not given).

Genes:
  PRKCA (101638289): protein kinase C alpha type [K02677; EC 2.7.11.13]
  ND1 (802330): NADH dehydrogenase subunit 1 [K03878; EC 7.1.1.2]
  ND2 (802331): NADH dehydrogenase subunit 2 [K03879; EC 7.1.1.2]
  ND3 (802332): NADH dehydrogenase subunit 3 [K03880; EC 7.1.1.2]
  ND4 (802333): NADH dehydrogenase subunit 4 [K03881; EC 7.1.1.2]
  ND4L (802334): NADH dehydrogenase subunit 4L [K03882; EC 7.1.1.2]
  ND5 (802335): NADH dehydrogenase subunit 5 [K03883; EC 7.1.1.2]
  ND6 (802336): NADH dehydrogenase subunit 6 [K03884; EC 7.1.1.2]
  NDUFS1 (101644338): NADH-ubiquinone oxidoreductase 75 kDa subunit, mitochondrial [K03934; EC 7.1.1.2]
  NDUFS2 (101658539): NADH dehydrogenase [ubiquinone] iron-sulfur protein 2, mitochondrial [K03935; EC 7.1.1.2]
  NDUFS3 (101651179): NADH dehydrogenase [ubiquinone] iron-sulfur protein 3, mitochondrial isoform X1 [K03936; EC 7.1.1.2]
  NDUFS4 (101651054): NADH dehydrogenase [ubiquinone] iron-sulfur protein 4, mitochondrial [K03937]
  NDUFS5 (101643499): NADH dehydrogenase [ubiquinone] iron-sulfur protein 5 [K03938]
  NDUFS6 (101660829): NADH dehydrogenase [ubiquinone] iron-sulfur protein 6, mitochondrial [K03939]
  NDUFS7 (101640767): NADH dehydrogenase [ubiquinone] iron-sulfur protein 7, mitochondrial isoform X2 [K03940; EC 7.1.1.2]
  NDUFS8 (101655488): NADH dehydrogenase [ubiquinone] iron-sulfur protein 8, mitochondrial [K03941; EC 7.1.1.2]
  NDUFV1 (101654446): NADH dehydrogenase [ubiquinone] flavoprotein 1, mitochondrial [K03942; EC 7.1.1.2]
  NDUFV2 (101648307): NADH dehydrogenase [ubiquinone] flavoprotein 2, mitochondrial [K03943; EC 7.1.1.2]
  NDUFV3 (101649115): NADH dehydrogenase [ubiquinone] flavoprotein 3, mitochondrial isoform X2 [K03944]
  NDUFA1 (115871646): NADH dehydrogenase [ubiquinone] 1 alpha subcomplex subunit 1 [K03945]
  NDUFA2 (101652658): NADH dehydrogenase [ubiquinone] 1 alpha subcomplex subunit 2 [K03946]
  105979080: NADH dehydrogenase [ubiquinone] 1 alpha subcomplex subunit 2-like [K03946]
  NDUFA3 (101642634): NADH dehydrogenase [ubiquinone] 1 alpha subcomplex subunit 3 [K03947]
  COXFA4 (101654708): cytochrome c oxidase subunit NDUFA4 [K03948]
  COXFA4L2 (101654892): NADH dehydrogenase [ubiquinone] 1 alpha subcomplex subunit 4-like 2 [K03948]
  115871468: cytochrome c oxidase subunit NDUFA4-like [K03948]
  115871615: cytochrome c oxidase subunit NDUFA4-like [K03948]
  115871629: cytochrome c oxidase subunit NDUFA4-like [K03948]
  115873240: cytochrome c oxidase subunit NDUFA4-like [K03948]
  101639113: NADH dehydrogenase [ubiquinone] 1 alpha subcomplex subunit 5-like [K03949]
  NDUFA5 (101655451): NADH dehydrogenase [ubiquinone] 1 alpha subcomplex subunit 5 [K03949]
  101660982: NADH dehydrogenase [ubiquinone] 1 alpha subcomplex subunit 5 [K03949]
  NDUFA6 (101653317): NADH dehydrogenase [ubiquinone] 1 alpha subcomplex subunit 6 [K03950]
  NDUFA7 (101653949): NADH dehydrogenase [ubiquinone] 1 alpha subcomplex subunit 7 [K03951]
  NDUFA8 (101641344): NADH dehydrogenase [ubiquinone] 1 alpha subcomplex subunit 8 [K03952]
  101657923: LOW QUALITY PROTEIN: NADH dehydrogenase [ubiquinone] 1 alpha subcomplex subunit 9, mitochondrial [K03953]
  101642903: acyl carrier protein, mitochondrial [K03955]
  101654342: acyl carrier protein, mitochondrial-like [K03955]
  101658197: acyl carrier protein, mitochondrial-like [K03955]
  NDUFAB1 (101658798): acyl carrier protein, mitochondrial [K03955]
  NDUFA11 (101644308): NADH dehydrogenase [ubiquinone] 1 alpha subcomplex subunit 11 [K03956]
  NDUFB1 (115868737): NADH dehydrogenase [ubiquinone] 1 beta subcomplex subunit 1 [K03957]
  115869395: NADH dehydrogenase [ubiquinone] 1 beta subcomplex subunit 1-like [K03957]
  115873199: NADH dehydrogenase [ubiquinone] 1 beta subcomplex subunit 1 [K03957]
  NDUFB2 (101656638): NADH dehydrogenase [ubiquinone] 1 beta subcomplex subunit 2, mitochondrial [K03958]
  NDUFB3 (115872006): NADH dehydrogenase [ubiquinone] 1 beta subcomplex subunit 3 [K03959]
  115872092: NADH dehydrogenase [ubiquinone] 1 beta subcomplex subunit 3-like [K03959]
  NDUFB4 (101654519): NADH dehydrogenase [ubiquinone] 1 beta subcomplex subunit 4 [K03960]
  NDUFB5 (101643828): NADH dehydrogenase [ubiquinone] 1 beta subcomplex subunit 5, mitochondrial [K03961]
  NDUFB6 (101640401): NADH dehydrogenase [ubiquinone] 1 beta subcomplex subunit 6 [K03962]
  NDUFB7 (101643885): NADH dehydrogenase [ubiquinone] 1 beta subcomplex subunit 7 [K03963]
  101647046: NADH dehydrogenase [ubiquinone] 1 beta subcomplex subunit 7-like [K03963]
  NDUFB8 (101664420): NADH dehydrogenase [ubiquinone] 1 beta subcomplex subunit 8, mitochondrial [K03964]
  NDUFB9 (101654859): NADH dehydrogenase [ubiquinone] 1 beta subcomplex subunit 9 [K03965]
  NDUFB10 (101658030): NADH dehydrogenase [ubiquinone] 1 beta subcomplex subunit 10 [K03966]
  NDUFC1 (101649217): NADH dehydrogenase [ubiquinone] 1 subunit C1, mitochondrial [K03967]
  101657196: NADH dehydrogenase [ubiquinone] 1 subunit C1, mitochondrial [K03967]
  101647009: NADH dehydrogenase [ubiquinone] 1 subunit C2 [K03968]
  CNR1 (101662806): cannabinoid receptor 1 [K04277]
  CACNA1A (101655311): voltage-dependent P/Q-type calcium channel subunit alpha-1A [K04344]
  PRKACA (101645802): cAMP-dependent protein kinase catalytic subunit alpha isoform X2 [K04345; EC 2.7.11.11]
  PRKACB (101649991): cAMP-dependent protein kinase catalytic subunit beta isoform X1 [K04345; EC 2.7.11.11]
  GNG14 (115869515): putative guanine nucleotide-binding protein G(I)/G(S)/G(O) subunit gamma-14 [K04347]
  GNG12 (115870155): guanine nucleotide-binding protein G(I)/G(S)/G(O) subunit gamma-12 [K04347]
  115872073: putative guanine nucleotide-binding protein G(I)/G(S)/G(O) subunit gamma-14 [K04347]
  MAPK3 (101648971): mitogen-activated protein kinase 3 [K04371; EC 2.7.11.24]
  MAPK1 (101661786): mitogen-activated protein kinase 1 [K04371; EC 2.7.11.24]
  MAPK8 (101645489): mitogen-activated protein kinase 8 isoform X1 [K04440; EC 2.7.11.24]
  MAPK9 (101653598): mitogen-activated protein kinase 9 isoform X1 [K04440; EC 2.7.11.24]
  MAPK10 (101654493): mitogen-activated protein kinase 10 isoform X1 [K04440; EC 2.7.11.24]
  MAPK11 (101653430): mitogen-activated protein kinase 11 [K04441; EC 2.7.11.24]
  MAPK12 (101653940): mitogen-activated protein kinase 12 isoform X1 [K04441; EC 2.7.11.24]
  MAPK14 (101656204): mitogen-activated protein kinase 14 isoform X1 [K04441; EC 2.7.11.24]
  MAPK13 (101657745): mitogen-activated protein kinase 13 [K04441; EC 2.7.11.24]
  GNAO1 (101660148): guanine nucleotide-binding protein G(o) subunit alpha isoform X1 [K04534]
  GNB1 (101650965): guanine nucleotide-binding protein G(I)/G(S)/G(T) subunit beta-1 [K04536]
  GNB2 (101648866): guanine nucleotide-binding protein G(I)/G(S)/G(T) subunit beta-2 [K04537]
  GNB4 (101642783): guanine nucleotide-binding protein subunit beta-4 [K04538]
  GNB5 (101663735): guanine nucleotide-binding protein subunit beta-5 [K04539]
  GNG3 (115871448): guanine nucleotide-binding protein G(I)/G(S)/G(O) subunit gamma-3 [K04540]
  GNG4 (101643112): guanine nucleotide-binding protein G(I)/G(S)/G(O) subunit gamma-4 [K04541]
  101659312: guanine nucleotide-binding protein G(I)/G(S)/G(O) subunit gamma-5-like [K04542]
  101661086: guanine nucleotide-binding protein G(I)/G(S)/G(O) subunit gamma-5 [K04542]
  115868780: guanine nucleotide-binding protein G(I)/G(S)/G(O) subunit gamma-5-like [K04542]
  115869401: guanine nucleotide-binding protein G(I)/G(S)/G(O) subunit gamma-5-like [K04542]
  115869664: guanine nucleotide-binding protein G(I)/G(S)/G(O) subunit gamma-5-like [K04542]
  115869972: guanine nucleotide-binding protein G(I)/G(S)/G(O) subunit gamma-5 [K04542]
  115871023: guanine nucleotide-binding protein G(I)/G(S)/G(O) subunit gamma-5-like [K04542]
  115872076: guanine nucleotide-binding protein G(I)/G(S)/G(O) subunit gamma-5-like [K04542]
  115873712: guanine nucleotide-binding protein G(I)/G(S)/G(O) subunit gamma-5-like [K04542]
  GNG7 (115873058): guanine nucleotide-binding protein G(I)/G(S)/G(O) subunit gamma-7 [K04543]
  115868657: guanine nucleotide-binding protein G(I)/G(S)/G(O) subunit gamma-8-like [K04544]
  GNG8 (115870368): guanine nucleotide-binding protein G(I)/G(S)/G(O) subunit gamma-8 [K04544]
  GNG10 (115871976): guanine nucleotide-binding protein G(I)/G(S)/G(O) subunit gamma-10 [K04545]
  GNG11 (101646564): guanine nucleotide-binding protein G(I)/G(S)/G(O) subunit gamma-11 [K04546]
  GNG13 (101653350): guanine nucleotide-binding protein G(I)/G(S)/G(O) subunit gamma-13 [K04547]
  GNGT1 (101646247): guanine nucleotide-binding protein G(T) subunit gamma-T1 [K04548]
  GNGT2 (115872861): guanine nucleotide-binding protein G(I)/G(S)/G(O) subunit gamma-T2 [K04549]
  GRM1 (101644342): metabotropic glutamate receptor 1 isoform X1 [K04603]
  GRM5 (101659445): metabotropic glutamate receptor 5 [K04604]
  GNAI2 (101641371): guanine nucleotide-binding protein G(i) subunit alpha-2 isoform X1 [K04630]
  GNAI3 (101643144): guanine nucleotide-binding protein G(i) subunit alpha-3 [K04630]
  GNAI1 (101658651): guanine nucleotide-binding protein G(i) subunit alpha-1 [K04630]
  101637893: guanine nucleotide-binding protein G(q) subunit alpha [K04634]
  CACNA1B (101659681): voltage-dependent N-type calcium channel subunit alpha-1B [K04849]
  CACNA1C (101656925): voltage-dependent L-type calcium channel subunit alpha-1C [K04850]
  CACNA1D (101651425): voltage-dependent L-type calcium channel subunit alpha-1D isoform X1 [K04851]
  CACNA1F (101662493): voltage-dependent L-type calcium channel subunit alpha-1F [K04853]
  CACNA1S (101658956): voltage-dependent L-type calcium channel subunit alpha-1S [K04857]
  ITPR1 (101654141): inositol 1,4,5-trisphosphate receptor type 1 [K04958]
  ITPR2 (101638553): inositol 1,4,5-trisphosphate receptor type 2 [K04959]
  ITPR3 (101657031): inositol 1,4,5-trisphosphate receptor type 3 [K04960]
  KCNJ3 (101659107): G protein-activated inward rectifier potassium channel 1 isoform X1 [K04997]
  KCNJ5 (101662711): G protein-activated inward rectifier potassium channel 4 [K04999]
  KCNJ6 (101658189): G protein-activated inward rectifier potassium channel 2 [K05000]
  GABRA3 (101638026): gamma-aminobutyric acid receptor subunit alpha [K05175]
  GABRA6 (101652971): gamma-aminobutyric acid receptor subunit alpha [K05175]
  GABRA1 (101653281): gamma-aminobutyric acid receptor subunit alpha [K05175]
  GABRA4 (101656285): gamma-aminobutyric acid receptor subunit alpha [K05175]
  GABRA2 (101661512): gamma-aminobutyric acid receptor subunit alpha [K05175]
  GABRA5 (101661995): gamma-aminobutyric acid receptor subunit alpha [K05175]
  GABRB2 (101642089): gamma-aminobutyric acid receptor subunit beta [K05181]
  GABRB1 (101662135): gamma-aminobutyric acid receptor subunit beta [K05181]
  GABRB3 (101662304): gamma-aminobutyric acid receptor subunit beta [K05181]
  GABRD (101650660): gamma-aminobutyric acid receptor subunit delta [K05184]
  GABRE (101646535): gamma-aminobutyric acid receptor subunit epsilon [K05185]
  GABRG2 (101653597): gamma-aminobutyric acid receptor subunit gamma [K05186]
  GABRG1 (101661193): gamma-aminobutyric acid receptor subunit gamma [K05186]
  GABRG3 (101661688): gamma-aminobutyric acid receptor subunit gamma [K05186]
  GABRP (101658401): gamma-aminobutyric acid receptor subunit pi [K05189]
  GABRR2 (101660599): gamma-aminobutyric acid receptor subunit rho [K05190]
  GABRR1 (101660916): gamma-aminobutyric acid receptor subunit rho [K05190]
  GABRQ (101647494): gamma-aminobutyric acid receptor subunit theta [K05192]
  GRIA1 (101643115): glutamate receptor 1 isoform X1 [K05197]
  GRIA2 (101648272): glutamate receptor 2 isoform X7 [K05198]
  GRIA3 (101661759): glutamate receptor 3 [K05199]
  GRIA4 (101652216): glutamate receptor 4 isoform X1 [K05200]
  PLCB1 (101647679): 1-phosphatidylinositol 4,5-bisphosphate phosphodiesterase beta-1 [K05858; EC 3.1.4.11]
  101650582: 1-phosphatidylinositol 4,5-bisphosphate phosphodiesterase beta-2 [K05858; EC 3.1.4.11]
  PLCB3 (101651304): 1-phosphatidylinositol 4,5-bisphosphate phosphodiesterase beta-3 isoform X1 [K05858; EC 3.1.4.11]
  PLCB4 (101656854): 1-phosphatidylinositol 4,5-bisphosphate phosphodiesterase beta-4 isoform X3 [K05858; EC 3.1.4.11]
  GNB3 (101664254): guanine nucleotide-binding protein G(I)/G(S)/G(T) subunit beta-3 [K07825]
  GNG2 (115868702): guanine nucleotide-binding protein G(I)/G(S)/G(O) subunit gamma-2 [K07826]
  ADCY1 (101661014): adenylate cyclase type 1 [K08041; EC 4.6.1.1]
  ADCY2 (101645045): adenylate cyclase type 2 [K08042; EC 4.6.1.1]
  ADCY3 (101646509): adenylate cyclase type 3 [K08043; EC 4.6.1.1]
  ADCY4 (101644952): adenylate cyclase type 4 isoform X1 [K08044; EC 4.6.1.1]
  ADCY5 (101646822): adenylate cyclase type 5 [K08045; EC 4.6.1.1]
  ADCY6 (101650470): adenylate cyclase type 6 isoform X1 [K08046; EC 4.6.1.1]
  ADCY7 (101640587): LOW QUALITY PROTEIN: adenylate cyclase type 7 [K08047; EC 4.6.1.1]
  ADCY8 (101652236): adenylate cyclase type 8 isoform X1 [K08048; EC 4.6.1.1]
  ADCY9 (101662031): adenylate cyclase type 9 [K08049; EC 4.6.1.1]
  NDUFB11 (101649968): NADH dehydrogenase [ubiquinone] 1 beta subcomplex subunit 11, mitochondrial [K11351]
  NDUFA12 (101657908): NADH dehydrogenase [ubiquinone] 1 alpha subcomplex subunit 12 [K11352]
  101660948: NADH dehydrogenase [ubiquinone] 1 alpha subcomplex subunit 12-like [K11352]
  115869492: NADH dehydrogenase [ubiquinone] 1 alpha subcomplex subunit 12-like [K11352]
  NDUFA13 (101644575): NADH dehydrogenase [ubiquinone] 1 alpha subcomplex subunit 13 [K11353]
  PTGS2 (101653785): prostaglandin G/H synthase 2 [K11987; EC 1.14.99.1]
  SLC17A6 (101646720): MFS transporter, ACS family, solute carrier family 17 (sodium-dependent inorganic phosphate cotransporter), member 6/7/8 [K12302]
  SLC17A8 (101649153): MFS transporter, ACS family, solute carrier family 17 (sodium-dependent inorganic phosphate cotransporter), member 6/7/8 [K12302]
  SLC17A7 (101650254): MFS transporter, ACS family, solute carrier family 17 (sodium-dependent inorganic phosphate cotransporter), member 6/7/8 [K12302]
  ABHD6 (101664224): monoacylglycerol lipase ABHD6 [K13700; EC 3.1.1.23]
  DAGLB (101644257): diacylglycerol lipase-beta [K13806; EC 3.1.1.116]
  DAGLA (101649879): diacylglycerol lipase-alpha [K13806; EC 3.1.1.116]
  NAPEPLD (101654591): N-acyl-phosphatidylethanolamine-hydrolyzing phospholipase D [K13985; EC 3.1.4.54]
  SLC32A1 (101643031): solute carrier family 32 (vesicular inhibitory amino acid transporter) [K15015]
  RIMS1 (101655476): regulating synaptic membrane exocytosis protein 1 [K15291]
  FAAH (101640445): fatty-acid amide hydrolase 1 [K15528; EC 3.5.1.99]
  PRKCB (101657103): protein kinase C beta type [K19662; EC 2.7.11.13]
  PRKCG (101651846): protein kinase C gamma type [K19663; EC 2.7.11.13]
